Isopentenyl diphosphate biosynthesis via mevalonate pathway in Helicoverpa armigera

Class: Isoprenoid biosynthesis. Proteins placed by automatic annotation (unreviewed entries).

Sub-pathway: isopentenyl diphosphate from (R)-mevalonate
Step 1 of 3: mevalonate kinase (EC 2.7.1.36). Genes: A0A2H4UZK0
  (R)-mevalonate + ATP = (R)-5-phosphomevalonate + ADP + H(+) [RHEA:17065]

Not placed at a step:
Other members. Genes: A0A2H4UZJ1
